Protein ubiquitination in Eimeria tenella

Class: Protein modification. Proteins placed by automatic annotation (unreviewed entries).

Other members. Genes: ETH_00002095 (U6KHS6), ETH_00037165 (U6KND5), ETH_00016900 (U6KVG5), ETH_00009055 (U6KY43), ETH_00001010 (U6KZC8), ETH_00009235 (U6L2R9), ETH_00025440 (U6L2W7), ETH_00003310 (U6L4X5)
